Gut microbiome atlas model msp_1546: Steroid hormone biosynthesis
Organism: Muribaculaceae bacterium sp4 (metagenomic species pangenome msp_1546)
7 reactions.
The model file names no subsystems; reactions are grouped by the subsystem or pathway that their identifiers have in BiGG, VMH, KEGG or MetaCyc, so a group may be only a fragment of its pathway.

- NADPH + H+ + Progesterone -> NADP + 5alpha-Pregnane-3,20-dione in the cytosol. 5alpha-pregnane-3,20-dione:NADP+ 5-oxidoreductase (EC 1.3.1.30), no gene assigned.
- H2O + Estrone 3-sulfate -> Sulfate + H+ + Estrone in the cytosol. Estrone 3-sulfate sulfohydrolase (EC 3.1.6.1), no gene assigned.
- NADH + H+ + Urocortisone -> NAD + Cortolone in the cytosol. Cortolone:NAD+ oxidoreductase (EC 1.1.1.53), no gene assigned.
- NADH + H+ + Urocortisol -> NAD + Cortol in the cytosol. Cortol:NAD+ oxidoreductase (EC 1.1.1.53), no gene assigned.
- NADH + H+ + 5beta-Pregnane-3alpha,21-diol-11,20-dione -> NAD + 3alpha,20alpha,21-Trihydroxy-5beta-pregnane-11-one in the cytosol. 3alpha,20alpha,21-Trihydroxy-5beta-pregnane-11-one:NAD+ (EC 1.1.1.53), no gene assigned.
- NADH + H+ + 3alpha-Hydroxy-5beta-pregnane-20-one -> NAD + Diol in the cytosol. Pregnanediol:NAD+ oxidoreductase (EC 1.1.1.53), no gene assigned.
- NADPH + H+ + DOC <-> NADP + Allopregnane-21-ol-3,20-dione in the cytosol. 5alpha-Dihydrodeoxycorticosterone:NADP+ 5-oxidoreductase (EC 1.3.1.30), no gene assigned.